# RNA processing > organelle machinery > pre-mRNA splicing > mitochondrial RNA splicing > group-II intron splicing > splicing factor (MISF26)

Organism: Solanum lycopersicum
Source: MapMan bin assignment (PLAZA 5.0)

Genes assigned to this bin (1):
- Solyc05g051340.3

Identifier: 16.11.4.2.1.10
Parent bin: RNA processing > organelle machinery > pre-mRNA splicing > mitochondrial RNA splicing > group-II intron splicing
